Organism: Peribacillus cavernae. Proteins placed by automatic annotation (unreviewed entries).

Sub-pathway: L-glutamate 5-semialdehyde from L-glutamate
Step 1 of 2: glutamate 5-kinase (EC 2.7.2.11). Genes: proB (ELQ35_05725, A0A3S0UGE6), proB (ELQ35_20045, A0A433HAY0)
  L-glutamate + ATP = L-glutamyl 5-phosphate + ADP [RHEA:14877]
Step 2 of 2: glutamate-5-semialdehyde dehydrogenase (EC 1.2.1.41). Genes: proA (ELQ35_20040, A0A433HAX7), proA (ELQ35_05730, A0A433HRY1)
  L-glutamate 5-semialdehyde + phosphate + NADP(+) = L-glutamyl 5-phosphate + NADPH + H(+) [RHEA:19541]

Sub-pathway: L-glutamate 5-semialdehyde from L-ornithine
Step 1 of 1: ornithine aminotransferase (EC 2.6.1.13). Genes: rocD (ELQ35_11315, A0A3S0W6H5)
  a 2-oxocarboxylate + L-ornithine = L-glutamate 5-semialdehyde + an L-alpha-amino acid [RHEA:13877]

Sub-pathway: L-proline from L-glutamate 5-semialdehyde
Step 1 of 1: pyrroline-5-carboxylate reductase (EC 1.5.1.2). Genes: proC (ELQ35_20050, A0A433HBR0), proC (ELQ35_18735, A0A433HE11)
  L-proline + NAD(+) = (S)-1-pyrroline-5-carboxylate + NADH + 2 H(+) [RHEA:14105]
  L-proline + NADP(+) = (S)-1-pyrroline-5-carboxylate + NADPH + 2 H(+) [RHEA:14109]

Pathway: L-proline biosynthesis (amino-acid biosynthesis) in Peribacillus cavernae.
